A KEGG organism pathway
Organism: Rubinisphaera brasiliensis (Prokaryotes > Bacteria > Planctomycetota > Rubinisphaera)
Derived from the reference map by orthology, which does not show that the pathway is active here.

Reaction sequence 1
1) D-Fructose 6-phosphate <=> D-Mannose 6-phosphate. D-Mannose 6-phosphate <=> D-Fructose 6-phosphate (R00772, EC 5.3.1.8). Catalysed by mannose-6-phosphate isomerase: Plabr_2888.
2) D-Mannose 6-phosphate <=> D-Mannose 1-phosphate (R01818, EC 5.4.2.8). Catalysed by phosphomannomutase: Plabr_4041, Plabr_2795.
3) D-Mannose 1-phosphate => GDP-mannose. GTP + D-Mannose 1-phosphate <=> Diphosphate + GDP-mannose (R00885, EC 2.7.7.13). Catalysed by mannose-1-phosphate guanylyltransferase: Plabr_1016.

Reaction sequence 2
1) GDP-mannose => GDP-4-dehydro-6-deoxy-D-mannose. GDP-mannose <=> GDP-4-dehydro-6-deoxy-D-mannose + H2O (R00888, EC 4.2.1.47). Catalysed by GDPmannose 4,6-dehydratase: Plabr_0480, Plabr_1311, Plabr_4205.
2) GDP-4-dehydro-6-deoxy-D-mannose => GDP-L-fucose. GDP-L-fucose + NADP+ <=> GDP-4-dehydro-6-deoxy-D-mannose + NADPH + H+ (R05692, EC 1.1.1.271). Catalysed by GDP-L-fucose synthase: Plabr_1310, Plabr_4204.

Further reactions
  D-Fructose => D-Fructose 6-phosphate. ATP + D-Fructose <=> ADP + D-Fructose 6-phosphate (R00760, EC 2.7.1.4). Catalysed by fructokinase: Plabr_1293.
  D-Fructose 6-phosphate => D-Fructose 1,6-bisphosphate. ATP + D-Fructose 6-phosphate <=> ADP + D-Fructose 1,6-bisphosphate (R00756, EC 2.7.1.11). Catalysed by ATP-dependent phosphofructokinase / diphosphate-dependent phosphofructokinase: Plabr_0467, Plabr_2332.
  D-Fructose 1,6-bisphosphate => D-Fructose 6-phosphate. D-Fructose 1,6-bisphosphate + H2O <=> D-Fructose 6-phosphate + Orthophosphate (R00762, EC 3.1.3.11). Catalysed by fructose-1,6-bisphosphatase I: Plabr_3824.
  D-Fructose 6-phosphate <=> D-Fructose 1,6-bisphosphate. Diphosphate + D-Fructose 6-phosphate <=> Orthophosphate + D-Fructose 1,6-bisphosphate (R00764, EC 2.7.1.90). Catalysed by ATP-dependent phosphofructokinase / diphosphate-dependent phosphofructokinase: Plabr_0467, Plabr_2332.
  D-Fructose 1,6-bisphosphate <=> D-Glyceraldehyde 3-phosphate. D-Fructose 1,6-bisphosphate <=> Glycerone phosphate + D-Glyceraldehyde 3-phosphate (R01068, EC 4.1.2.13). Catalysed by fructose-bisphosphate aldolase, class II: Plabr_0180.
  D-Glyceraldehyde 3-phosphate <=> Glycerone phosphate (R01015, EC 5.3.1.1). Catalysed by triosephosphate isomerase (TIM): Plabr_4356.
  D-Fructose 1-phosphate <=> Glycerone phosphate + D-Glyceraldehyde (R02568, EC 4.1.2.13). Catalysed by fructose-bisphosphate aldolase, class II: Plabr_0180.
  L-Rhamnose <=> L-Rhamnulose (R02437, EC 5.3.1.14). Catalysed by L-rhamnose isomerase: Plabr_3138.
  L-Rhamnulose => L-Rhamnulose 1-phosphate. ATP + L-Rhamnulose <=> ADP + L-Rhamnulose 1-phosphate (R03014, EC 2.7.1.5). Catalysed by rhamnulokinase: Plabr_0667, Plabr_3135.
  D-Sorbitol <=> D-Fructose. D-Sorbitol + NAD+ <=> D-Fructose + NADH + H+ (R00875, EC 1.1.1.14). Catalysed by L-iditol 2-dehydrogenase: Plabr_2347.
  alpha-D-Glucose <=> D-Fructose (R00878, EC 5.3.1.5). Catalysed by xylose isomerase: Plabr_0003.
  L-Fuculose 1-phosphate => (S)-Lactaldehyde + Glycerone phosphate. L-Fuculose 1-phosphate <=> Glycerone phosphate + (S)-Lactaldehyde (R02262, EC 4.1.2.17). Catalysed by L-fuculose-phosphate aldolase: Plabr_4083, Plabr_3134.
  D-Allose 6-phosphate <=> D-Allulose 6-phosphate (R09030, EC 5.3.1.6). Catalysed by ribose 5-phosphate isomerase B: Plabr_0371, Plabr_1998.
  L-Fucono-1,5-lactone => L-Fuconate. L-Fucono-1,5-lactone + H2O <=> L-Fuconate (R10689, EC 3.1.1.120). Catalysed by L-fucono-1,5-lactonase: Plabr_3926, Plabr_3082.
  L-Fuconate => 2-Dehydro-3-deoxy-L-fuconate. L-Fuconate <=> 2-Dehydro-3-deoxy-L-fuconate + H2O (R03688, EC 4.2.1.68). Catalysed by L-fuconate dehydratase: Plabr_2544.

This pathway is Fructose and mannose metabolism - Rubinisphaera brasiliensis.
KEGG pathway pbs00051
Class: Metabolism > Carbohydrate metabolism

Modules complete in this genome
  GDP-L-Fuc biosynthesis, GDP-Man => GDP-L-Fuc (M01016)
  GDP-Man biosynthesis, Fru-6P => GDP-Man (M01000)
